Organism: Tarenaya hassleriana
Source: MapMan bin assignment (PLAZA 5.0)

Genes assigned to this bin (1):
- THA.LOC104807195

MapMan bin: Amino acid metabolism > biosynthesis > aspartate family > aspartate-derived amino acids > lysine > LL-diaminopimelate aminotransferase
Identifier: 4.1.2.2.3.3
Parent bin: Amino acid metabolism > biosynthesis > aspartate family > aspartate-derived amino acids > lysine
